Histidine biosynthesis in Clostridium perfringens ATCC 13124

Genome GCF_000013285.1 (Clostridia); 2 of 11 orthologous groups present.

- PrsA, Phosphoribosylpyrophosphate synthetase (COG0462; EC 2.7.6.1): CPF_RS08740 (WP_003455967.1, 364 aa), CPF_RS13750 (WP_003456820.1, 319 aa)
- HIS2, Histidinol phosphatase, PHP family (COG1387; EC 3.1.3.15): CPF_RS06005 (WP_011590615.1, 261 aa), CPF_RS06405 (WP_011590663.1, 274 aa), CPF_RS07860 (WP_011590818.1, 1710 aa), CPF_RS07870 (WP_011590819.1, 259 aa), CPF_RS09255 (WP_011590926.1, 333 aa), CPF_RS10395 (WP_003469844.1, 262 aa), CPF_RS15210 (WP_003455757.1, 624 aa)
Not found in this genome: HisG (COG0040), HisI2 (COG0140), HisI1 (COG0139), HisA (COG0106), HisF (COG0107), HisH (COG0118), HisB2 (COG0131), HisB1/GmhB (COG0241), HisD (COG0141)
